# Chromatin organisation > post-translational histone modification > histone lysine methylation > class-III histone methyltransferase (Trithorax)

Organism: Vaccinium macrocarpon
Source: MapMan bin assignment (PLAZA 5.0)

Genes assigned to this bin (6):
vmacro12555, vmacro06539, vmacro12678, vmacro12241, vmacro12227, vmacro13063

Identifier: 12.3.3.4
Parent bin: Chromatin organisation > post-translational histone modification > histone lysine methylation
